Pantothenate and CoA biosynthesis - Streptomyces explomaris
KEGG pathway sexp00770
Organism: Streptomyces explomaris (Prokaryotes > Bacteria > Actinomycetota > Streptomyces)
Derived from the reference map by orthology, which does not show that the pathway is active here.
Only part of this genome's gene assignments is listed here.
Class: Metabolism > Metabolism of cofactors and vitamins

## Coenzyme A biosynthesis, pantothenate => CoA (module M00120, complete in this genome)
(1) Pantothenate => D-4'-Phosphopantothenate. ATP + Pantothenate <=> ADP + D-4'-Phosphopantothenate (R03018, EC 2.7.1.33). Catalysed by type I pantothenate kinase: coaA (SLV14_004568).
(2) D-4'-Phosphopantothenate => (R)-4'-Phosphopantothenoyl-L-cysteine. Reaction R04230 or R04231.
(3) (R)-4'-Phosphopantothenoyl-L-cysteine => Pantetheine 4'-phosphate. Reaction R03269.
(4) Pantetheine 4'-phosphate <=> Dephospho-CoA. ATP + Pantetheine 4'-phosphate <=> Diphosphate + Dephospho-CoA (R03035, EC 2.7.7.3). Catalysed by pantetheine-phosphate adenylyltransferase: coaD (SLV14_002257).
(5) Dephospho-CoA => CoA. ATP + Dephospho-CoA <=> ADP + CoA (R00130, EC 2.7.1.24). Catalysed by dephospho-CoA kinase: coaE (SLV14_005951).

## Further reactions
  3-Methyl-2-oxobutanoic acid => 2-Dehydropantoate. 5,10-Methylenetetrahydrofolate + 3-Methyl-2-oxobutanoic acid + H2O <=> Tetrahydrofolate + 2-Dehydropantoate (R01226, EC 2.1.2.11). Catalysed by 3-methyl-2-oxobutanoate hydroxymethyltransferase: panB (SLV14_005669).
  (R)-Pantoate + beta-Alanine => Pantothenate. ATP + (R)-Pantoate + beta-Alanine <=> AMP + Diphosphate + Pantothenate (R02473, EC 6.3.2.1). Catalysed by pantoate--beta-alanine ligase: panC (SLV14_003413).
  CoA + Apo-[acyl-carrier protein] => Acyl-carrier protein + Adenosine 3',5'-bisphosphate. CoA + Apo-[acyl-carrier protein] <=> Adenosine 3',5'-bisphosphate + Acyl-carrier protein (R01625, EC 2.7.8.7). Catalysed by enterobactin synthetase component D / holo-[acyl-carrier protein] synthase: SLV14_000490.
  Pyruvate => (S)-2-Acetolactate. (S)-2-Acetolactate + CO2 <=> 2 Pyruvate (R00226, EC 2.2.1.6). Catalysed by acetolactate synthase I/III small subunit: ilvN (SLV14_002322).
  (S)-2-Acetolactate => (R)-2,3-Dihydroxy-3-methylbutanoate. (R)-2,3-Dihydroxy-3-methylbutanoate + NADP+ <=> (S)-2-Acetolactate + NADPH + H+ (R04439, EC 1.1.1.86). Catalysed by ketol-acid reductoisomerase: ilvC (SLV14_002321).
  (R)-2,3-Dihydroxy-3-methylbutanoate => 3-Methyl-2-oxobutanoic acid. (R)-2,3-Dihydroxy-3-methylbutanoate <=> 3-Methyl-2-oxobutanoic acid + H2O (R04441, EC 4.2.1.9). Catalysed by dihydroxy-acid dehydratase: ilvD (SLV14_003378).
  5,6-Dihydrouracil => 3-Ureidopropionate. 5,6-Dihydrouracil + H2O <=> 3-Ureidopropionate (R02269, EC 3.5.2.2). Catalysed by dihydropyrimidinase: hydA (SLV14_001445).
  Pantetheine => Pantetheine 4'-phosphate. ATP + Pantetheine <=> ADP + Pantetheine 4'-phosphate (R02971, EC 2.7.1.33). Catalysed by type I pantothenate kinase: coaA.
  N-((R)-Pantothenoyl)-L-cysteine => (R)-4'-Phosphopantothenoyl-L-cysteine. ATP + N-((R)-Pantothenoyl)-L-cysteine <=> ADP + (R)-4'-Phosphopantothenoyl-L-cysteine (R04391, EC 2.7.1.33). Catalysed by type I pantothenate kinase: coaA.

## Modules complete in this genome
  Valine/isoleucine biosynthesis, pyruvate => valine / 2-oxobutanoate => isoleucine (M00019)
  Coenzyme A biosynthesis, pantothenate => CoA (M00120)
